Folate Metabolism in Marinifilum fragile JCM 15579
Subsystem of EMBL GEMs Marinifilum fragile JCM 15579, a genome-scale metabolic model of Marinifilum fragile JCM 15579. It holds 15 reactions and 9 genes.
The model file names no subsystems; reactions are grouped by the subsystem or pathway that their identifiers have in BiGG, VMH, KEGG or MetaCyc, so a group may be only a fragment of its pathway.

- 2-Amino-4-hydroxy-6-(erythro-1,2,3-trihydroxypropyl)dihydropteridine triphosphate + 3 H2O → Dihydroneopterin + 2 H+ + 3 Phosphate in the cytosol. Alkaline phosphatase  Dihydroneopterin (EC 3.1.3.1), encoded by WP_083464585.1.
- 7,8-Dihydrofolate + NADP+ ⇌ NADPH + Folate in the cytosol. Dihydrofolate reductase, encoded by WP_054716823.1.
- 2 H+ + 5forthf c → 5,10-Methenyltetrahydrofolate + Ammonium in the cytosol. Formimidoyltransferase cyclodeaminase reversible (EC 4.3.1.4), no gene assigned.
- H2O + 5,10-Methenyltetrahydrofolate ⇌ 10-Formyltetrahydrofolate + H+ in the cytosol. Methenyltetrahydrofolate cyclohydrolase (EC 3.5.4.9), encoded by WP_054722773.1.
- 10-Formyltetrahydrofolate + H2O → Formate + H+ + 5,6,7,8-Tetrahydrofolate in the cytosol. Formyltetrahydrofolate deformylase (EC 3.5.1.10), encoded by WP_054718068.1.
- ATP + Formate + 5,6,7,8-Tetrahydrofolate → 10-Formyltetrahydrofolate + ADP + Phosphate in the cytosol. Formate-tetrahydrofolate ligase (EC 6.3.4.3), encoded by WP_054722773.1.
- L-Glutamate + 5forthf c ⇌ H+ + 5,6,7,8-Tetrahydrofolate + N-Formimidoyl-L-glutamate in the cytosol. Formimidoyltransferase cyclodeaminase (EC 4.3.1.4), encoded by WP_054722138.1.
- 5,10-Methylenetetrahydrofolate + NADP+ ⇌ 5,10-Methenyltetrahydrofolate + NADPH in the cytosol. Methylenetetrahydrofolate dehydrogenase (NADP) (EC 1.5.1.5), encoded by WP_054722773.1.
- H2O + 5,10-Methenyltetrahydrofolate → 5-Formyltetrahydrofolate + H+ in the cytosol. Tetrahydrofolate aminomethyltransferase (EC 2.1.2.10), encoded by WP_054714711.1.
- 5-Formyltetrahydrofolate + ATP → ADP + 5,10-Methenyltetrahydrofolate + Phosphate in the cytosol. 5 formethyltetrahydrofolate cyclo ligase (EC 6.3.3.2), encoded by WP_054720817.1.
- 5-Formyltetrahydrofolate + L-Glutamate + H+ → 5,6,7,8-Tetrahydrofolate + N-Formyl-L-glutamate in the cytosol. 5-Formyltetrahydrofolate (EC 2.1.2.5), encoded by WP_054722138.1.
- Glycolaldehyde + H2O + NAD+ → Glycolate + 2 H+ + NADH in the cytosol. Glycolaldehyde dehydrogenase (EC 1.2.1.21), no gene assigned.
- ATP + 2 Amino 4 hydroxy 6 hydroxymethyl 7 8 dihydropteridine → AMP + H+ + 2 Amino 4 hydroxy 6 hydroxymethyl 7 8 dihydropteridine diphosphate in the cytosol. 2-amino-4-hydroxy-6-hydroxymethyldihydropteridine diphosphokinase, encoded by WP_054716441.1.
- 4-Aminobenzoate + 2 Amino 4 hydroxy 6 hydroxymethyl 7 8 dihydropteridine diphosphate → Dihydropteroate + Diphosphate in the cytosol. Dihydropteroate synthase (EC 2.5.1.15), encoded by WP_054720631.1.
- H+ + 5,10-Methylenetetrahydrofolate + NADH → 5-Methyltetrahydrofolate + NAD+ in the cytosol. 5,10-methylenetetrahydrofolate reductase (NADH) (EC 1.5.1.20), no gene assigned.